Phospholipid biosynthesis in Actinoalloteichus hoggarensis DSM 45943

Genome GCF_002234535.1 (Actinomycetota); 4 of 8 orthologous groups present.

- PlsC, 1-acyl-sn-glycerol-3-phosphate acyltransferase (COG0204; EC 2.3.1.51): AHOG_RS02220 (WP_245856517.1, 377 aa), AHOG_RS07875 (WP_093940757.1, 222 aa), AHOG_RS09495 (WP_093941024.1, 240 aa), AHOG_RS18740 (WP_093942519.1, 247 aa), AHOG_RS22925 (WP_093943187.1, 248 aa), AHOG_RS23835 (WP_245856416.1, 259 aa)
  a 1-acyl-sn-glycero-3-phosphate + an acyl-CoA = a 1,2-diacyl-sn-glycero-3-phosphate + CoA
- CdsA, CDP-diglyceride synthetase (COG0575; EC 2.7.7.41): AHOG_RS08450 (WP_093940850.1, 308 aa)
  a 1,2-diacyl-sn-glycero-3-phosphate + CTP + H(+) = a CDP-1,2-diacyl-sn-glycerol + diphosphate
- PgsA, Phosphatidylglycerophosphate synthase (COG0558; EC 2.7.8.5): AHOG_RS08940 (WP_093940927.1, 204 aa), AHOG_RS10120 (WP_093941132.1, 203 aa), AHOG_RS10710 (WP_093944344.1, 200 aa)
  a CDP-1,2-diacyl-sn-glycerol + sn-glycerol 3-phosphate = a 1,2-diacyl-sn-glycero-3-phospho-(1'-sn-glycero-3'-phosphate) + CMP + H(+)
- PgpB, Membrane-associated phospholipid phosphatase (COG0671; EC 3.1.3.27): AHOG_RS29305 (WP_211290563.1, 485 aa)
  a 1,2-diacyl-sn-glycero-3-phospho-(1'-sn-glycero-3'-phosphate) + H2O = a 1,2-diacyl-sn-glycero-3-phospho-(1'-sn-glycerol) + phosphate
Not found in this genome: PlsB (COG2937), Cls (COG1502), Psd (COG0688), PgpA (COG1267)
